Isoprenoid biosynthesis in Polymorphobacter megasporae PAMC 29362

Genome GCF_018982885.2 (Alphaproteobacteria); 10 of 18 orthologous groups present.

- GlpA, Glycerol-3-phosphate dehydrogenase (COG0578; EC 1.1.5.3): KTC28_RS14125 (WP_216707777.1, 505 aa)
- GpsA, Glycerol-3-phosphate dehydrogenase (COG0240; EC 1.1.1.94): KTC28_RS04005 (WP_216710344.1, 324 aa)
- LldD, Isopentenyl-diphosphate delta-isomerase (COG1304; EC 5.3.3.2): KTC28_RS04390 (WP_216710324.1, 380 aa)
- Dxr, 1-deoxy-D-xylulose 5-phosphate reductoisomerase (COG0743; EC 1.1.1.267): KTC28_RS13450 (WP_216707654.1, 387 aa)
- IspA, Geranylgeranyl pyrophosphate synthase (COG0142; EC 2.5.1.10): KTC28_RS15585 (WP_216708186.1, 298 aa), KTC28_RS17945 (WP_216709126.1, 339 aa)
- IspD, 2-C-methyl-D-erythritol 4-phosphate cytidylyltransferase (COG1211; EC 2.7.7.60): KTC28_RS13930 (WP_216707738.1, 375 aa)
- IspE, 4-diphosphocytidyl-2-C-methyl-D-erythritol 2-phosphate synthase (COG1947; EC 2.7.1.148): KTC28_RS14185 (WP_216707789.1, 270 aa)
- IspF, 2-C-methyl-D-erythritol 2,4-cyclodiphosphate synthase (COG0245; EC 4.6.1.12): KTC28_RS13930 (WP_216707738.1, 375 aa)
- IspG, 4-hydroxy-3-methylbut-2-enyl diphosphate synthase IspG/GcpE (COG0821; EC 1.17.7.1;EC 1.17.7.3): KTC28_RS18070 (WP_216709109.1, 381 aa)
- IspH, 4-Hydroxy-3-methylbut-2-enyl diphosphate reductase IspH (COG0761; EC 1.17.7.4): KTC28_RS05610 (WP_216709552.1, 320 aa), KTC28_RS15740 (WP_216708067.1, 327 aa)
Not found in this genome: DAK1 (COG2376), GldA (COG0371), PksG (COG3425), HMG1 (COG1257), ERG12 (COG1577), ERG8 (COG3890), MVD1 (COG3407), Idi (COG1443)
